Adenosylcobalamin biosynthesis in Kribbella turkmenica

Class: Cofactor biosynthesis. Proteins placed by automatic annotation (unreviewed entries).

Sub-pathway: cob(II)yrinate a,c-diamide from precorrin-2 (aerobic route)
Step 9 of 10: hydrogenobyrinic acid a,c-diamide synthase (glutamine-hydrolyzing) (EC 6.3.5.9). Genes: cobB (E1218_21090, A0A4V2YF04)
  hydrogenobyrinate + 2 L-glutamine + 2 ATP + 2 H2O = hydrogenobyrinate a,c-diamide + 2 L-glutamate + 2 ADP + 2 phosphate + 2 H(+) [RHEA:12544]

Sub-pathway: adenosylcobalamin from cob(II)yrinate a,c-diamide
Step 2 of 7: corrinoid adenosyltransferase (EC 2.5.1.17). Genes: E1218_00740 (A0A4R4XIA8)
  2 cob(II)yrinate a,c diamide + reduced [electron-transfer flavoprotein] + 2 ATP = 2 adenosylcob(III)yrinate a,c-diamide + 2 triphosphate + oxidized [electron-transfer flavoprotein] + 3 H(+) [RHEA:11528]
  2 cob(II)alamin + reduced [electron-transfer flavoprotein] + 2 ATP = 2 adenosylcob(III)alamin + 2 triphosphate + oxidized [electron-transfer flavoprotein] + 3 H(+) [RHEA:28671]
Step 5 of 7: adenosylcobinamide-phosphate guanylyltransferase (EC 2.7.7.62); adenosylcobinamide kinase (EC 2.7.1.156). Genes: E1218_16880 (A0A4R4X1Q0)
  adenosylcob(III)inamide phosphate + GTP + H(+) = adenosylcob(III)inamide-GDP + diphosphate [RHEA:22712]
  adenosylcob(III)inamide + ATP = adenosylcob(III)inamide phosphate + ADP + H(+) [RHEA:15769]
  adenosylcob(III)inamide + GTP = adenosylcob(III)inamide phosphate + GDP + H(+) [RHEA:15765]
Step 7 of 7: adenosylcobinamide-GDP ribazoletransferase (EC 2.7.8.26). Genes: E1218_16885 (A0A4R4X1Q9)
  alpha-ribazole 5'-phosphate + adenosylcob(III)inamide-GDP = adenosylcob(III)alamin 5'-phosphate + GMP + H(+) [RHEA:23560]
  alpha-ribazole + adenosylcob(III)inamide-GDP = adenosylcob(III)alamin + GMP + H(+) [RHEA:16049]

Not placed at a step:
Other members. Genes: cobM (E1218_26715, A0A4R4WG16), cbiE (E1218_26720, A0A4R4WGC5), E1218_26710 (A0A4R4WKM1), cobQ (E1218_19225, A0A4R4WXJ5), E1218_03405 (A0A4R4XFX3), E1218_03400 (A0A4R4XGE4), cobD (E1218_21125, A0A4V2YEZ9)
